Ubiquinone and other terpenoid-quinone biosynthesis - Battus philenor (pipe-vine swallowtail)
KEGG pathway bphi00130
Organism: Battus philenor (pipe-vine swallowtail) (Eukaryotes > Animals > Insects > Lepidoptera)
Projected from a reference pathway through KEGG orthologs, so not all of it need apply to this organism.
Class: Metabolism > Metabolism of cofactors and vitamins

## Ubiquinone biosynthesis, eukaryotes, 4-hydroxybenzoate + polyprenyl-PP => ubiquinone (module M00128, complete in this genome)
1. 4-Hydroxybenzoate + all-trans-Polyprenyl diphosphate => 4-Hydroxy-3-polyprenylbenzoate. all-trans-Polyprenyl diphosphate + 4-Hydroxybenzoate <=> 4-Hydroxy-3-polyprenylbenzoate + Diphosphate (R05000, EC 2.5.1.39). Catalysed by 4-hydroxybenzoate polyprenyltransferase: Coq2 (137927332).
2. 4-Hydroxy-3-polyprenylbenzoate => 3,4-Dihydroxy-5-polyprenylbenzoate. 4-Hydroxy-3-polyprenylbenzoate + 2 Reduced [2Fe-2S] ferredoxin + Oxygen + 2 H+ <=> 3,4-Dihydroxy-5-polyprenylbenzoate + 2 Oxidized [2Fe-2S] ferredoxin + H2O (R08770, EC 1.14.15.45). Catalysed by 4-hydroxy-3-polyprenylbenzoate 5-hydroxylase / 2-methoxy-6-polyprenylphenol 4-hydroxylase: Coq6 (137919850).
3. 3,4-Dihydroxy-5-polyprenylbenzoate => 3-Methoxy-4-hydroxy-5-polyprenylbenzoate. 3,4-Dihydroxy-5-polyprenylbenzoate + S-Adenosyl-L-methionine <=> 3-Methoxy-4-hydroxy-5-polyprenylbenzoate + S-Adenosyl-L-homocysteine (R08771, EC 2.1.1.114). Catalysed by polyprenyldihydroxybenzoate methyltransferase / 3-demethylubiquinol 3-O-methyltransferase: 137918532, 137933778.
4. 3-Methoxy-4-hydroxy-5-polyprenylbenzoate => 2-Polyprenyl-6-methoxyphenol. 3-Methoxy-4-hydroxy-5-polyprenylbenzoate <=> 2-Polyprenyl-6-methoxyphenol + CO2 (R08772, EC 4.1.1.130). Catalysed by 4-hydroxy-3-methoxy-5-polyprenylbenzoate decarboxylase: Coq4 (137929584).
5. 2-Polyprenyl-6-methoxyphenol => 2-Methoxy-6-all-trans-polyprenyl-1,4-benzoquinol. 2-Polyprenyl-6-methoxyphenol + 2 Reduced [2Fe-2S] ferredoxin + Oxygen + 2 H+ <=> 2-Methoxy-6-all-trans-polyprenyl-1,4-benzoquinol + 2 Oxidized [2Fe-2S] ferredoxin + H2O (R13426, EC 1.14.15.46). Catalysed by 4-hydroxy-3-polyprenylbenzoate 5-hydroxylase / 2-methoxy-6-polyprenylphenol 4-hydroxylase: Coq6.
6. 2-Methoxy-6-all-trans-polyprenyl-1,4-benzoquinol => 5-Methoxy-2-methyl-3-(all-trans-polyprenyl)benzene-1,4-diol. S-Adenosyl-L-methionine + 2-Methoxy-6-all-trans-polyprenyl-1,4-benzoquinol <=> S-Adenosyl-L-homocysteine + 5-Methoxy-2-methyl-3-(all-trans-polyprenyl)benzene-1,4-diol (R09737, EC 2.1.1.201). Catalysed by 2-methoxy-6-polyprenyl-1,4-benzoquinol methylase: Coq5 (137923974).
7. 5-Methoxy-2-methyl-3-(all-trans-polyprenyl)benzene-1,4-diol <=> 2-Polyprenyl-3-methyl-6-methoxy-1,4-benzoquinone. Reaction R13456. No gene is listed for this step.
8. 2-Polyprenyl-3-methyl-6-methoxy-1,4-benzoquinone => 2-Polyprenyl-3-methyl-5-hydroxy-6-methoxy-1,4-benzoquinone. 2-Polyprenyl-3-methyl-6-methoxy-1,4-benzoquinone + NADH + Oxygen <=> 2-Polyprenyl-3-methyl-5-hydroxy-6-methoxy-1,4-benzoquinone + NAD+ + H2O (R13408, EC 1.14.13.253). Catalysed by 3-demethoxyubiquinone 3-hydroxylase (NADH): Coq7 (137927128).
9. 2-Polyprenyl-3-methyl-5-hydroxy-6-methoxy-1,4-benzoquinone <=> Ubiquinone. 2-Polyprenyl-3-methyl-5-hydroxy-6-methoxy-1,4-benzoquinone + S-Adenosyl-L-methionine <=> Ubiquinone + S-Adenosyl-L-homocysteine (R08781, EC 2.1.1.64). Catalysed by polyprenyldihydroxybenzoate methyltransferase / 3-demethylubiquinol 3-O-methyltransferase: 137918532, 137933778.

## Further reactions
* Phylloquinol => Vitamin K1 epoxide. Gla protein + Vitamin K1 epoxide + H2O <=> Gla protein precursor + Phylloquinol + CO2 + Oxygen (R05144, EC 4.1.1.90). Catalysed by vitamin K-dependent gamma-carboxylase: GC (137931211).
* Vitamin K1 epoxide => Phylloquinone. Phylloquinone + Oxidized dithiothreitol + H2O <=> Vitamin K1 epoxide + Dithiothreitol (R03511, EC 1.17.4.4). Catalysed by vitamin-K-epoxide reductase (warfarin-sensitive): Vkor (137933523).
* Menaquinol => 2,3-Epoxymenaquinone. 2,3-Epoxymenaquinone + Gla protein + H2O <=> Menaquinol + Gla protein precursor + CO2 + Oxygen (R09991, EC 4.1.1.90). Catalysed by vitamin K-dependent gamma-carboxylase: GC.
* 2,3-Epoxymenaquinone => Menaquinone. 2,3-Epoxymenaquinone + Dithiothreitol <=> Menaquinone + Oxidized dithiothreitol + H2O (R09992, EC 1.17.4.4). Catalysed by vitamin-K-epoxide reductase (warfarin-sensitive): Vkor.
* L-Tyrosine => 3-(4-Hydroxyphenyl)pyruvate. L-Tyrosine + 2-Oxoglutarate <=> 3-(4-Hydroxyphenyl)pyruvate + L-Glutamate (R00734, EC 2.6.1.5). Catalysed by tyrosine aminotransferase: Tat (137922319).
* 3-(4-Hydroxyphenyl)pyruvate => Homogentisate. 3-(4-Hydroxyphenyl)pyruvate + Oxygen <=> Homogentisate + CO2 (R02521, EC 1.13.11.27). Catalysed by 4-hydroxyphenylpyruvate dioxygenase: 137933225, 137933449.
* 4-Coumarate => p-Coumaroyl-CoA. ATP + 4-Coumarate + CoA <=> AMP + Diphosphate + p-Coumaroyl-CoA (R01616, EC 6.2.1.12). Catalysed by 4-coumarate--CoA ligase: 137919651, 137919726, 137922693, 137922694, 137922909, 137923033, 137923967, 137924224, 137924375, 137924422, 137926430, 137926948, 137929684, 137929693, 137930030, 137930080, 137930709, 137930893, 137931053.
* 2-Hexaprenyl-3-methyl-5-hydroxy-6-methoxy-1,4-benzoquinone => Ubiquinone. 2-Hexaprenyl-3-methyl-5-hydroxy-6-methoxy-1,4-benzoquinone + S-Adenosyl-L-methionine <=> Ubiquinone-6 + S-Adenosyl-L-homocysteine (R02175, EC 2.1.1.64). Catalysed by polyprenyldihydroxybenzoate methyltransferase / 3-demethylubiquinol 3-O-methyltransferase: 137918532, 137933778.
* S-Adenosyl-L-methionine + 3-Demethylubiquinone-9 <=> S-Adenosyl-L-homocysteine + Ubiquinone-9 (R07235, EC 2.1.1.64). Catalysed by polyprenyldihydroxybenzoate methyltransferase / 3-demethylubiquinol 3-O-methyltransferase: 137918532, 137933778.
* 2-Polyprenyl-6-methoxyphenol + Oxygen <=> 2-Polyprenyl-6-methoxy-1,4-benzoquinone + H2O (R08773, EC 1.14.13.-). Catalysed by 4-hydroxy-3-polyprenylbenzoate 5-hydroxylase / 2-methoxy-6-polyprenylphenol 4-hydroxylase: Coq6.
* 2-Polyprenyl-6-methoxy-1,4-benzoquinone + S-Adenosyl-L-methionine <=> 2-Polyprenyl-3-methyl-6-methoxy-1,4-benzoquinone + S-Adenosyl-L-homocysteine (R08774). Catalysed by 2-methoxy-6-polyprenyl-1,4-benzoquinol methylase: Coq5.

## Modules complete in this genome
* Ubiquinone biosynthesis, eukaryotes, 4-hydroxybenzoate + polyprenyl-PP => ubiquinone (M00128)
